Pathway: Aminobenzoate degradation - Methylobacterium radiodurans
KEGG pathway meti00627
Organism: Methylobacterium radiodurans (Prokaryotes > Bacteria > Alphaproteobacteria > Methylobacterium)
The steps and any description are KEGG's general ones. This genome's genes are matched to them by orthology.
Class: Metabolism > Xenobiotics biodegradation and metabolism

Reactions
Anthranilate => Catechol. Anthranilate + Oxygen + NADH + H+ <=> Catechol + Ammonia + CO2 + NAD+ (R00823, EC 1.14.12.1). Catalysed by anthranilate 1,2-dioxygenase ferredoxin component: DK427_23780.
Anthranilate => Catechol. Anthranilate + Oxygen + NADPH + H+ <=> Catechol + Ammonia + CO2 + NADP+ (R00825, EC 1.14.12.1). Catalysed by anthranilate 1,2-dioxygenase ferredoxin component: DK427_23780.
Anthranilate => Anthraniloyl-CoA. ATP + Anthranilate + CoA <=> AMP + Diphosphate + Anthraniloyl-CoA (R00982, EC 6.2.1.32). Catalysed by 2-aminobenzoate-CoA ligase: DK427_23565.
Anthraniloyl-CoA => 2-Amino-5-oxocyclohex-1-enecarbonyl-CoA. Anthraniloyl-CoA + Oxygen + 2 NADH + 2 H+ <=> 2-Amino-5-oxocyclohex-1-enecarbonyl-CoA + H2O + 2 NAD+ (R03998, EC 1.14.13.40). Catalysed by anthraniloyl-CoA monooxygenase: DK427_23570.
Anthraniloyl-CoA => 2-Amino-5-oxocyclohex-1-enecarbonyl-CoA. Anthraniloyl-CoA + Oxygen + 2 NADPH + 2 H+ <=> 2-Amino-5-oxocyclohex-1-enecarbonyl-CoA + H2O + 2 NADP+ (R03999, EC 1.14.13.40). Catalysed by anthraniloyl-CoA monooxygenase: DK427_23570.
Benzoyl phosphate => Benzoate. Benzoyl phosphate + H2O <=> Benzoate + Orthophosphate (R01421, EC 3.6.1.7). Catalysed by acylphosphatase: DK427_21955.
4-Hydroxyphenylglyoxylate => 4-Hydroxybenzaldehyde. 4-Hydroxyphenylglyoxylate <=> 4-Hydroxybenzaldehyde + CO2 (R02672, EC 4.1.1.7). Catalysed by benzoylformate decarboxylase: DK427_15250.
alpha-Oxo-benzeneacetic acid => Benzaldehyde. alpha-Oxo-benzeneacetic acid <=> Benzaldehyde + CO2 (R01764, EC 4.1.1.7). Catalysed by benzoylformate decarboxylase: DK427_15250.
Crotonoyl-CoA => (S)-3-Hydroxybutanoyl-CoA. (S)-3-Hydroxybutanoyl-CoA <=> Crotonoyl-CoA + H2O (R03026, EC 4.2.1.17). Catalysed by enoyl-CoA hydratase: DK427_00840.
Thiobenzamide => Thiobenzamide S-oxide. Thiobenzamide + Oxygen + NADPH + H+ <=> Thiobenzamide S-oxide + NADP+ + H2O (R07836, EC 1.14.13.-). Catalysed by monooxygenase: DK427_08705.
Thiobenzamide S-oxide => Thiobenzamide S,S-dioxide. Thiobenzamide S-oxide + NADPH + H+ + Oxygen <=> Thiobenzamide S,S-dioxide + NADP+ + H2O (R07837, EC 1.14.13.-). Catalysed by monooxygenase: DK427_08705.
Benzonitrile => Benzoate. Benzonitrile + 2 H2O <=> Benzoate + Ammonia (R05591, EC 3.5.5.1). Catalysed by nitrilase: DK427_09835.
Benzonitrile => Benzamide. Benzonitrile + H2O <=> Benzamide (R05596, EC 4.2.1.84). Catalysed by nitrile hydratase subunit alpha: nthA (DK427_06055); nitrile hydratase subunit beta: nthB (DK427_06050).
Benzamide => Benzoate. Benzamide + H2O <=> Benzoate + Ammonia (R05590, EC 3.5.1.4). Catalysed by amidase: DK427_21445.
